# Base excision repair - Aspergillus nidulans
KEGG pathway ani03410
Organism: Aspergillus nidulans (Eukaryotes > Fungi > Ascomycetes > Eurotiomycetes)
Derived from the reference map by orthology, which does not show that the pathway is active here.
Class: Genetic Information Processing > Replication and repair

[Genes]
ANIA_06682: 8-oxoguanine glycosylase OGG1 [K03660; EC 3.2.2.-, 4.2.99.18]
ANIA_10978: hypothetical protein [K10773; EC 3.2.2.-, 4.2.99.18]
ANIA_10989: hypothetical protein [K10773; EC 3.2.2.-, 4.2.99.18]
ANIA_07435: uracil-DNA glycosylase [K03648; EC 3.2.2.27]
ANIA_05479: hypothetical protein [K20813; EC 3.2.2.29]
ANIA_03947: DNA-(apurinic or apyrimidinic site) lyase APN1 [K10771; EC 3.1.11.2]
ANIA_05751: hypothetical protein [K08073; EC 3.1.3.32, 2.7.1.78]
ANIA_05903: tyrosyl-DNA phosphodiesterase 1 [K10862; EC 3.1.4.-]
ANIA_03129: protein prpA [K10798; EC 2.4.2.-]
ANIA_02139: DNA 5'-adenosine monophosphate hydrolase [K10863; EC 3.6.1.70, 3.6.1.71, 3.6.1.72]
ANIA_00040: DNA-directed DNA polymerase gamma MIP1 [K02332; EC 2.7.7.7]
ANIA_07325: DNA-directed DNA polymerase delta POL3 [K02327; EC 2.7.7.7]
ANIA_07308: hypothetical protein [K03504]
ANIA_02446: hypothetical protein [K03505]
ANIA_03067: DNA polymerase epsilon catalytic subunit [K02324; EC 2.7.7.7]
ANIA_07439: DNA polymerase epsilon noncatalytic subunit [K02325; EC 2.7.7.7]
ANIA_06303: replication factor C subunit 1 [K10754]
ANIA_02969: hypothetical protein [K10755]
ANIA_06517: hypothetical protein [K10755]
ANIA_08064: replication factor C subunit 3 [K10756]
ANIA_06300: replication factor C subunit 5 [K10756]
ANIA_02764: multifunctional nuclease RAD27 [K04799; EC 3.1.-.-]
ANIA_06069: hypothetical protein [K10747; EC 6.5.1.1, 6.5.1.6, 6.5.1.7]
ANIA_03629: hypothetical protein [K10563; EC 3.2.2.23, 4.2.99.18]
ANIA_04389: DNA-3-methyladenine glycosylase II [K01247; EC 3.2.2.21]
